A KEGG organism pathway
Organism: Shinella sumterensis (Prokaryotes > Bacteria > Alphaproteobacteria > Shinella)
The steps and any description are KEGG's general ones. This genome's genes are matched to them by orthology.

## Reaction sequence 1
Step 1: Acetyl-CoA + Oxaloacetate <=> Citrate. Citrate + CoA <=> Acetyl-CoA + H2O + Oxaloacetate (R00351, EC 2.3.3.1). Catalysed by citrate synthase: gltA (Q9314_01835).
Step 2: Citrate <=> Isocitrate. Citrate <=> cis-Aconitate + H2O (R01325, EC 4.2.1.3). Catalysed by aconitate hydratase A / 2-methylisocitrate dehydratase: acnA (Q9314_11505). Then: Isocitrate <=> cis-Aconitate + H2O (R01900, EC 4.2.1.3). Catalysed by aconitate hydratase A / 2-methylisocitrate dehydratase: acnA. Alternatively: Citrate <=> Isocitrate (R01324, EC 4.2.1.3). Catalysed by aconitate hydratase A / 2-methylisocitrate dehydratase: acnA.
Step 3: Isocitrate => 2-Oxoglutarate. Isocitrate + NADP+ <=> Oxalosuccinate + NADPH + H+ (R01899, EC 1.1.1.42). Catalysed by isocitrate dehydrogenase: Q9314_00005, Q9314_22580. Then: Oxalosuccinate <=> 2-Oxoglutarate + CO2 (R00268, EC 1.1.1.42). Catalysed by isocitrate dehydrogenase: Q9314_00005, Q9314_22580. Alternatively: Isocitrate + NADP+ <=> 2-Oxoglutarate + CO2 + NADPH + H+ (R00267, EC 1.1.1.42). Catalysed by isocitrate dehydrogenase: Q9314_00005, Q9314_22580.
Step 4: 2-Oxoglutarate + Enzyme N6-(lipoyl)lysine => [Dihydrolipoyllysine-residue succinyltransferase] S-succinyldihydrolipoyllysine. 2-Oxoglutarate + Thiamin diphosphate <=> 3-Carboxy-1-hydroxypropyl-ThPP + CO2 (R00621, EC 1.2.4.2). Catalysed by 2-oxoglutarate dehydrogenase E1 component: Q9314_12770. Then: 3-Carboxy-1-hydroxypropyl-ThPP + Enzyme N6-(lipoyl)lysine <=> [Dihydrolipoyllysine-residue succinyltransferase] S-succinyldihydrolipoyllysine + Thiamin diphosphate (R03316, EC 1.2.4.2). Catalysed by 2-oxoglutarate dehydrogenase E1 component: Q9314_12770. Alternatively: 2-Oxoglutarate + Enzyme N6-(lipoyl)lysine <=> [Dihydrolipoyllysine-residue succinyltransferase] S-succinyldihydrolipoyllysine + CO2 (R01700, EC 1.2.4.2). Catalysed by 2-oxoglutarate dehydrogenase E1 component: Q9314_12770.
Step 5: [Dihydrolipoyllysine-residue succinyltransferase] S-succinyldihydrolipoyllysine <=> Succinyl-CoA + Enzyme N6-(dihydrolipoyl)lysine. Succinyl-CoA + Enzyme N6-(dihydrolipoyl)lysine <=> CoA + [Dihydrolipoyllysine-residue succinyltransferase] S-succinyldihydrolipoyllysine (R02570, EC 2.3.1.61). Catalysed by 2-oxoglutarate dehydrogenase E2 component (dihydrolipoamide succinyltransferase): odhB (Q9314_12775).
Step 6: Enzyme N6-(dihydrolipoyl)lysine <=> Enzyme N6-(lipoyl)lysine. Enzyme N6-(dihydrolipoyl)lysine + NAD+ <=> Enzyme N6-(lipoyl)lysine + NADH + H+ (R07618, EC 1.8.1.4). Catalysed by dihydrolipoyl dehydrogenase: lpdA (Q9314_00555), lpdA (Q9314_12800), lpdA (Q9314_22250).
Step 7: Succinyl-CoA <=> Succinate. ATP + Succinate + CoA <=> ADP + Orthophosphate + Succinyl-CoA (R00405, EC 6.2.1.5). Catalysed by succinyl-CoA synthetase alpha subunit: sucD (Q9314_12765); succinyl-CoA synthetase beta subunit: sucC (Q9314_12760).
Step 8: Succinate <=> Fumarate. Quinone + Succinate <=> Hydroquinone + Fumarate (R02164, EC 1.3.5.1). Catalysed by succinate dehydrogenase flavoprotein subunit: sdhA (Q9314_12735); succinate dehydrogenase iron-sulfur subunit: Q9314_12740; succinate dehydrogenase cytochrome b subunit: sdhC (Q9314_12725); succinate dehydrogenase membrane anchor subunit: sdhD (Q9314_12730).
Step 9: Fumarate <=> (S)-Malate. (S)-Malate <=> Fumarate + H2O (R01082, EC 4.2.1.2). Catalysed by fumarate hydratase, class II: fumC (Q9314_18575).
Step 10: (S)-Malate <=> Oxaloacetate. (S)-Malate + NAD+ <=> Oxaloacetate + NADH + H+ (R00342, EC 1.1.1.37). Catalysed by malate dehydrogenase: mdh (Q9314_12755).

## Reaction sequence 2
Step 1: Pyruvate + Thiamin diphosphate => 2-(alpha-Hydroxyethyl)thiamine diphosphate. Pyruvate + Thiamin diphosphate <=> 2-(alpha-Hydroxyethyl)thiamine diphosphate + CO2 (R00014, EC 1.2.4.1). Catalysed by pyruvate dehydrogenase E1 component subunit alpha: pdhA (Q9314_00530); pyruvate dehydrogenase E1 component subunit beta: Q9314_00535, Q9314_19830.
Step 2: 2-(alpha-Hydroxyethyl)thiamine diphosphate + Enzyme N6-(lipoyl)lysine <=> [Dihydrolipoyllysine-residue acetyltransferase] S-acetyldihydrolipoyllysine + Thiamin diphosphate (R03270, EC 1.2.4.1). Catalysed by pyruvate dehydrogenase E1 component subunit alpha: pdhA; pyruvate dehydrogenase E1 component subunit beta: Q9314_00535, Q9314_19830.
Step 3: [Dihydrolipoyllysine-residue acetyltransferase] S-acetyldihydrolipoyllysine <=> Acetyl-CoA + Enzyme N6-(dihydrolipoyl)lysine. Acetyl-CoA + Enzyme N6-(dihydrolipoyl)lysine <=> CoA + [Dihydrolipoyllysine-residue acetyltransferase] S-acetyldihydrolipoyllysine (R02569, EC 2.3.1.12). Catalysed by pyruvate dehydrogenase E2 component (dihydrolipoyllysine-residue acetyltransferase): Q9314_00540.
Alternative to steps 1-3: Pyruvate => Acetyl-CoA. Pyruvate + CoA + NAD+ <=> Acetyl-CoA + CO2 + NADH + H+ (R00209, EC 1.2.1.104). Catalysed by pyruvate dehydrogenase E1 component subunit alpha: pdhA; pyruvate dehydrogenase E1 component subunit beta: Q9314_00535, Q9314_19830; dihydrolipoyl dehydrogenase: lpdA; pyruvate dehydrogenase E2 component (dihydrolipoyllysine-residue acetyltransferase): Q9314_00540.
Step 4: Enzyme N6-(dihydrolipoyl)lysine <=> Enzyme N6-(lipoyl)lysine. Reaction R07618 (lpdA), as in step 6 of reaction sequence 1.

## Further reactions
Oxaloacetate => Phosphoenolpyruvate. ATP + Oxaloacetate <=> ADP + Phosphoenolpyruvate + CO2 (R00341, EC 4.1.1.49). Catalysed by phosphoenolpyruvate carboxykinase (ATP): Q9314_10380.
Pyruvate => Oxaloacetate. ATP + Pyruvate + HCO3- <=> ADP + Orthophosphate + Oxaloacetate (R00344, EC 6.4.1.1). Catalysed by pyruvate carboxylase: pyc (Q9314_11485).

Name of this pathway: Citrate cycle (TCA cycle) - Shinella sumterensis
KEGG pathway ssum00020
Class: Metabolism > Carbohydrate metabolism

The citrate cycle (TCA cycle, Krebs cycle) is an important aerobic pathway for the final steps of the oxidation of carbohydrates and fatty acids. The cycle starts with acetyl-CoA, the activated form of acetate, derived from glycolysis and pyruvate oxidation for carbohydrates and from beta oxidation of fatty acids. The two-carbon acetyl group in acetyl-CoA is transferred to the four-carbon compound of oxaloacetate to form the six-carbon compound of citrate. In a series of reactions two carbons in citrate are oxidized to CO2 and the reaction pathway supplies NADH for use in the oxidative phosphorylation and other metabolic processes. The pathway also supplies important precursor metabolites including 2-oxoglutarate. At the end of the cycle the remaining four-carbon part is transformed back to oxaloacetate. According to the genome sequence data, many organisms seem to lack genes for the full cycle, but contain genes for specific segments.

## Modules complete in this genome
Citrate cycle, first carbon oxidation, oxaloacetate => 2-oxoglutarate (M00010)
Citrate cycle, second carbon oxidation, 2-oxoglutarate => oxaloacetate (M00011)
Gluconeogenesis, oxaloacetate => fructose-6P (M00003)
Citrate cycle (TCA cycle, Krebs cycle) (M00009)
Pyruvate oxidation, pyruvate => acetyl-CoA (M00307)
